# Penicillin and cephalosporin biosynthesis - Rosistilla carotiformis
KEGG pathway rcf00311
Organism: Rosistilla carotiformis (Prokaryotes > Bacteria > Planctomycetota > Rosistilla)
Derived from the reference map by orthology, which does not show that the pathway is active here.
Only part of this genome's gene assignments is listed here.
Class: Metabolism > Biosynthesis of other secondary metabolites

## Reactions
Isopenicillin N <=> Penicillin N (R04147, EC 5.1.1.17). Catalysed by isopenicillin-N epimerase: cefD (Poly24_22620).
Cephalosporin C => (7R)-7-(5-Carboxy-5-oxopentanoyl)aminocephalosporinate. Cephalosporin C + H2O + Oxygen <=> (7R)-7-(5-Carboxy-5-oxopentanoyl)aminocephalosporinate + Ammonia + Hydrogen peroxide (R07400, EC 1.4.3.3). Catalysed by D-amino-acid oxidase: Poly24_18790.
